One subsystem of EMBL GEMs Tateyamaria omphalii DOK1 4, a genome-scale metabolic model of Tateyamaria omphalii DOK1 4: 3 reactions and 4 genes.
The model file names no subsystems; reactions are grouped by the subsystem or pathway that their identifiers have in BiGG, VMH, KEGG or MetaCyc, so a group may be only a fragment of its pathway.

- ATP + Bicarbonate + Pyruvate → ADP + H+ + Oxaloacetate + Phosphate in the cytosol. Pyruvate carboxylase (EC 6.4.1.1), encoded by WP_076627718.1.
- NAD+ + Dihydrolipoamide → H+ + NADH + Lipoamide in the cytosol. Pyruvate dehydrogenase (dihydrolipoamide dehydrogenase) reversible (EC 1.8.1.4), encoded by WP_076626281.1 or WP_076627045.1 or WP_076628792.1.
- 2-Oxoglutarate + H+ + Lipoamide ⇌ CO2 + S Succinyldihydrolipoamide in the cytosol. Oxoglutarate dehydrogenase (lipoamide) (EC 1.2.4.2), no gene assigned.

Subsystem: TCA cycle